C5-Branched dibasic acid metabolism - Natronomonas halophila
KEGG pathway nho00660
Organism: Natronomonas halophila (Prokaryotes > Archaea > Methanobacteriota > Natronomonas)
Derived from the reference map by orthology, which does not show that the pathway is active here.
Only part of this genome's gene assignments is listed here.
Class: Metabolism > Carbohydrate metabolism

## Isoleucine biosynthesis, pyruvate => 2-oxobutanoate (module M00535, complete in this genome)
1) Pyruvate => (R)-2-Methylmalate. Reaction R07399.
2) (R)-2-Methylmalate <=> 2-Methylmaleate. (R)-2-Methylmalate <=> 2-Methylmaleate + H2O (R03896, EC 4.2.1.35). Catalysed by 3-isopropylmalate/(R)-2-methylmalate dehydratase large subunit: leuC (HWV23_16385); 3-isopropylmalate/(R)-2-methylmalate dehydratase small subunit: leuD (HWV23_16380).
3) 2-Methylmaleate <=> D-erythro-3-Methylmalate. 2-Methylmaleate + H2O <=> D-erythro-3-Methylmalate (R03898, EC 4.2.1.35). Catalysed by 3-isopropylmalate/(R)-2-methylmalate dehydratase large subunit: leuC; 3-isopropylmalate/(R)-2-methylmalate dehydratase small subunit: leuD.
4) D-erythro-3-Methylmalate <=> 2-Oxobutanoate. 2-Oxobutanoate + CO2 + NADH + H+ <=> D-erythro-3-Methylmalate + NAD+ (R00994, EC 1.1.1.85). Catalysed by 3-isopropylmalate dehydrogenase: HWV23_16375.

## Further reactions
Pyruvate => (S)-2-Acetolactate. (S)-2-Acetolactate + CO2 <=> 2 Pyruvate (R00226, EC 2.2.1.6). Catalysed by acetolactate synthase I/III small subunit: ilvN (HWV23_16400).
Itaconate <=> Itaconyl-CoA. ATP + Itaconate + CoA <=> ADP + Orthophosphate + Itaconyl-CoA (R02404, EC 6.2.1.5). Catalysed by succinyl-CoA synthetase alpha subunit: sucD (HWV23_03510); succinyl-CoA synthetase beta subunit: sucC (HWV23_03505).

## Modules complete in this genome
Isoleucine biosynthesis, pyruvate => 2-oxobutanoate (M00535)
